MapMan bin: Protein biosynthesis > translation initiation > Pre-Initiation Complex (PIC) module > eIF2 Met-tRNA binding factor activity > eIF2-GTP hydrolysis activating factor (eIF5)
Species: Pisum sativum
Database: MapMan bin assignment (PLAZA 5.0)
Identifier: 17.4.1.2.2
Parent bin: Protein biosynthesis > translation initiation > Pre-Initiation Complex (PIC) module > eIF2 Met-tRNA binding factor activity

Genes assigned to this bin (1):
- Psat3g096440
